Ectoine biosynthesis in Salipiger abyssi

Class: Amine and polyamine biosynthesis. Proteins placed by automatic annotation (unreviewed entries).

Sub-pathway: L-ectoine from L-aspartate 4-semialdehyde
Step 1 of 3: diaminobutyrate--2-oxoglutarate transaminase (EC 2.6.1.76). Genes: Ga0080574_TMP4668 (A0A1P8V029)
  L-2,4-diaminobutanoate + 2-oxoglutarate = L-aspartate 4-semialdehyde + L-glutamate [RHEA:11160]
Step 2 of 3: diaminobutyrate acetyltransferase (EC 2.3.1.178). Genes: ectA (Ga0080574_TMP4667, A0A1P8V036)
  L-2,4-diaminobutanoate + acetyl-CoA = (2S)-4-acetamido-2-aminobutanoate + CoA + H(+) [RHEA:16901]
Step 3 of 3: ectoine synthase (EC 4.2.1.108). Genes: ectC (Ga0080574_TMP4669, A0A1P8V031)
  (2S)-4-acetamido-2-aminobutanoate = L-ectoine + H2O [RHEA:17281]
